Aromatic amino acid biosynthesis in Cystobacter fuscus DSM 52655

Genome GCF_002305875.1 (Myxococcota); 19 of 23 orthologous groups present.

- AroG1, 3-deoxy-D-arabino-heptulosonate 7-phosphate (DAHP) synthase (COG0722; EC 2.5.1.54): CYFUS_RS24135 (WP_095987369.1, 357 aa)
  D-erythrose 4-phosphate + phosphoenolpyruvate + H2O = 7-phospho-2-dehydro-3-deoxy-D-arabino-heptonate + phosphate
- AroG2, 3-deoxy-D-arabino-heptulosonate 7-phosphate (DAHP) synthase (COG3200; EC 2.5.1.54): CYFUS_RS20210 (WP_095986714.1, 455 aa), CYFUS_RS37330 (WP_269770169.1, 428 aa)
  D-erythrose 4-phosphate + phosphoenolpyruvate + H2O = 7-phospho-2-dehydro-3-deoxy-D-arabino-heptonate + phosphate
- AroB, 3-dehydroquinate synthetase (COG0337; EC 4.2.3.4): CYFUS_RS23000 (WP_095987184.1, 364 aa), CYFUS_RS37820 (WP_095989623.1, 394 aa)
  7-phospho-2-dehydro-3-deoxy-D-arabino-heptonate = 3-dehydroquinate + phosphate
- AroQ, 3-dehydroquinate dehydratase (COG0757; EC 4.2.1.10): CYFUS_RS10405 (WP_095985078.1, 325 aa), CYFUS_RS31135 (WP_095988523.1, 150 aa)
  3-dehydroquinate = 3-dehydroshikimate + H2O
- AroE, Shikimate 5-dehydrogenase (COG0169; EC 1.1.1.25): CYFUS_RS07430 (WP_095984604.1, 271 aa), CYFUS_RS23010 (WP_095987186.1, 415 aa)
  shikimate + NADP(+) = 3-dehydroshikimate + NADPH + H(+)
- AroK, Shikimate kinase (COG0703; EC 2.7.1.71): CYFUS_RS23015 (WP_232537722.1, 181 aa)
  shikimate + ATP = 3-phosphoshikimate + ADP + H(+)
- AroA, 5-enolpyruvylshikimate-3-phosphate synthase (COG0128; EC 2.5.1.19): CYFUS_RS22995 (WP_198316709.1, 424 aa)
  3-phosphoshikimate + phosphoenolpyruvate = 5-O-(1-carboxyvinyl)-3-phosphoshikimate + phosphate
- AroC, Chorismate synthase (COG0082; EC 4.2.3.5): CYFUS_RS23005 (WP_095987185.1, 339 aa)
  5-O-(1-carboxyvinyl)-3-phosphoshikimate = chorismate + phosphate
- PheA, Chorismate mutase (COG1605; EC 5.4.99.5): CYFUS_RS05510 (WP_232537386.1, 351 aa), CYFUS_RS15005 (WP_095985852.1, 380 aa), CYFUS_RS25320 (WP_095987570.1, 433 aa)
  chorismate = prephenate
- PheA2, Prephenate dehydratase (COG0077; EC 4.2.1.51): CYFUS_RS05205 (WP_095984220.1, 190 aa), CYFUS_RS15000 (WP_095985851.1, 286 aa), CYFUS_RS15005 (WP_095985852.1, 380 aa)
  prephenate + H(+) = 3-phenylpyruvate + CO2 + H2O
- TyrA, Prephenate dehydrogenase (COG0287; EC 1.3.1.12): CYFUS_RS05510 (WP_232537386.1, 351 aa)
  prephenate + NAD(+) = 3-(4-hydroxyphenyl)pyruvate + CO2 + NADH
- TrpE, Anthranilate/para-aminobenzoate synthases component I (COG0147): CYFUS_RS08910 (WP_095984836.1, 491 aa), CYFUS_RS42980 (WP_095990492.1, 496 aa)
- PabA, Anthranilate/para-aminobenzoate synthase component II (glutamine amidotransferase) (COG0512): CYFUS_RS08915 (WP_095984837.1, 190 aa), CYFUS_RS42975 (WP_095990491.1, 187 aa)
- TrpD, Anthranilate phosphoribosyltransferase glycosyltransferase domain (COG0547; EC 2.4.2.18): CYFUS_RS42895 (WP_095990476.1, 338 aa)
  N-(5-phospho-beta-D-ribosyl)anthranilate + diphosphate = 5-phospho-alpha-D-ribose 1-diphosphate + anthranilate
- TrpF, Phosphoribosylanthranilate isomerase (COG0135; EC 5.3.1.24): CYFUS_RS42905 (WP_095990478.1, 211 aa)
  N-(5-phospho-beta-D-ribosyl)anthranilate = 1-(2-carboxyphenylamino)-1-deoxy-D-ribulose 5-phosphate
- TrpC, Indole-3-glycerol phosphate synthase (COG0134; EC 4.1.1.48): CYFUS_RS42900 (WP_095990477.1, 265 aa)
  1-(2-carboxyphenylamino)-1-deoxy-D-ribulose 5-phosphate + H(+) = (1S,2R)-1-C-(indol-3-yl)glycerol 3-phosphate + CO2 + H2O
- TrpA, Tryptophan synthase alpha chain (COG0159; EC 4.2.1.20): CYFUS_RS42915 (WP_095990480.1, 263 aa)
  (1S,2R)-1-C-(indol-3-yl)glycerol 3-phosphate + L-serine = D-glyceraldehyde 3-phosphate + L-tryptophan + H2O
- TrpB, Tryptophan synthase beta chain (COG0133; EC 4.2.1.20): CYFUS_RS42910 (WP_095990479.1, 402 aa)
  (1S,2R)-1-C-(indol-3-yl)glycerol 3-phosphate + L-serine = D-glyceraldehyde 3-phosphate + L-tryptophan + H2O
- TrpB2, Predicted alternative tryptophan synthase beta-subunit (paralog of TrpB) (COG1350; EC 4.2.1.20): CYFUS_RS06320 (WP_095984411.1, 450 aa), CYFUS_RS23765 (WP_198316725.1, 462 aa)
  (1S,2R)-1-C-(indol-3-yl)glycerol 3-phosphate + L-serine = D-glyceraldehyde 3-phosphate + L-tryptophan + H2O
Not found in this genome: AroGA (COG2876), AroD (COG0710), AroK2 (COG1685), AroH (COG4401)
